Organism: Canis familiaris

Inferred computationally, by protein orthology, from the curated human pathway; names of forms and residue numbers follow that pathway's proteins.

Steps:

Step 1: GPR143 binds L-Dopa
Inputs: Dopa [extracellular region] + GPR143 [plasma membrane]
Outputs: GPR143:L-Dopa [plasma membrane]
Where:
  Dopa = L-dopa zwitterion
  GPR143:L-Dopa = complex of Dopa, GPR143
Evidence (PubMed): 18828673, 16524428, 23526936, 7902353, 16029416, 24117106

Genes (sub-pathways included) (36): A0A8I3NAA7, ADRA1A, ADRA1B, ADRA1D, ADRA2A, ADRA2B, ADRA2C, ADRB1, ADRB2, ADRB3, CHRM1, CHRM2, CHRM3, CHRM4, CHRM5, DRD1, DRD2, DRD3, DRD5, GPR143, HRH1, HRH2, HRH3, HRH4, HTR1A, HTR1B, HTR1D, HTR1E, HTR1F, HTR2A, HTR2B, HTR2C, HTR4, HTR5A, HTR6, HTR7

Name of the pathway: Amine ligand-binding receptors
Reactome R-CFA-375280

Parent pathway: Class A/1 (Rhodopsin-like receptors)
Contains the pathways:
- Histamine receptors
- Serotonin receptors
- Dopamine receptors
- Adrenoceptors
- Muscarinic acetylcholine receptors

Evidence (PubMed): 15148138, 9311023, 17897004, 11459929, 7938162, 17073660